Lipopolysaccharide biosynthesis in Chryseobacterium luteum

Class: Bacterial outer membrane biogenesis. Proteins placed by automatic annotation (unreviewed entries).

Member: 3-deoxy-8-phosphooctulonate synthase (EC 2.5.1.55). Genes: IX38_22575 (A0A085YXL3)
  D-arabinose 5-phosphate + phosphoenolpyruvate + H2O = 3-deoxy-alpha-D-manno-2-octulosonate-8-phosphate + phosphate [RHEA:14053]
